L-valine biosynthesis in Campylobacter avium LMG 24591

Class: Amino-acid biosynthesis. Proteins placed by automatic annotation (unreviewed entries).

Sub-pathway: L-valine from pyruvate
Step 1 of 4: acetolactate synthase (EC 2.2.1.6). Genes: ilvI (CAV_1383, A0A222MXY9), ilvH (CAV_1384, A0A222MYQ9)
  2 pyruvate + H(+) = (2S)-2-acetolactate + CO2 [RHEA:25249]
Step 2 of 4: ketol-acid reductoisomerase (NADP(+)) (EC 1.1.1.86); ketol-acid reductoisomerase [NAD(P)(+)] (EC 1.1.1.383). Genes: ilvC (CAV_1385, A0A222MZJ4)
  (2R)-2,3-dihydroxy-3-methylbutanoate + NADP(+) = (2S)-2-acetolactate + NADPH + H(+) [RHEA:22068]
  (2R,3R)-2,3-dihydroxy-3-methylpentanoate + NADP(+) = (S)-2-ethyl-2-hydroxy-3-oxobutanoate + NADPH + H(+) [RHEA:13493]
Step 3 of 4: dihydroxy-acid dehydratase (EC 4.2.1.9). Genes: ilvD (CAV_0124, A0A222MVT2)
  (2R)-2,3-dihydroxy-3-methylbutanoate = 3-methyl-2-oxobutanoate + H2O [RHEA:24809]
  (2R,3R)-2,3-dihydroxy-3-methylpentanoate = (S)-3-methyl-2-oxopentanoate + H2O [RHEA:27694]
Step 4 of 4: branched-chain-amino-acid transaminase (EC 2.6.1.42). Genes: ilvE (CAV_1628, A0A222MYZ6)
  L-isoleucine + 2-oxoglutarate = (S)-3-methyl-2-oxopentanoate + L-glutamate [RHEA:24801]
  L-valine + 2-oxoglutarate = 3-methyl-2-oxobutanoate + L-glutamate [RHEA:24813]
  L-leucine + 2-oxoglutarate = 4-methyl-2-oxopentanoate + L-glutamate [RHEA:18321]
